Do022617.1 targets
Dichanthelium oligosanthes, PlantRegMap

Method: promoter scan with the factor's binding motif, no further support

Genes with the motif in their promoter (195):
Do000680.1, Do000992.1, Do001133.1, Do001286.1, Do001629.1, Do001721.1, Do001734.1, Do001754.1, Do002039.1, Do002292.1, Do002572.1, Do002850.1, Do003081.1, Do003278.1, Do003377.1, Do003544.1, Do003826.1, Do003907.1, Do003972.1, Do003984.1, Do004140.1, Do004544.1, Do004612.1, Do004674.1, Do005174.1,
Do005180.1, Do005535.1, Do005591.1, Do005654.1, Do005695.1, Do006075.1, Do006292.1, Do006452.1, Do006551.1, Do006559.1, Do007080.1, Do007105.1, Do007155.1, Do007367.1, Do007418.1, Do007488.1, Do007546.1, Do007663.1, Do007771.1, Do007808.1, Do007815.1, Do008048.1, Do008231.1, Do008601.1, Do008697.1,
Do008955.1, Do009150.1, Do009163.1, Do009286.1, Do009361.1, Do009390.1, Do009597.1, Do009761.1, Do009881.1, Do010361.1, Do010427.1, Do010467.1, Do010529.1, Do010691.1, Do010792.1, Do010818.1, Do010832.1, Do010842.1, Do010860.1, Do010980.1, Do011011.1, Do011146.1, Do011325.1, Do011409.1, Do011536.1,
Do011562.1, Do012459.1, Do012544.1, Do012773.1, Do013012.1, Do013254.1, Do013383.1, Do013574.1, Do013647.1, Do013739.1, Do014009.1, Do014220.1, Do014280.1, Do014394.1, Do014798.1, Do014991.1, Do015017.1, Do015143.1, Do015414.1, Do015622.1, Do015703.1, Do015768.1, Do015888.1, Do015956.1, Do016083.1,
Do016206.1, Do016254.1, Do016356.1, Do016391.1, Do016395.1, Do016523.1, Do016527.1, Do016557.1, Do016610.1, Do016833.1, Do017154.1, Do017209.1, Do017258.1, Do017578.1, Do018065.1, Do018080.1, Do018102.1, Do018234.1, Do018532.1, Do018746.1, Do019180.1, Do019447.1, Do019524.1, Do019663.1, Do019762.1,
Do019846.1, Do019961.1, Do019965.1, Do019990.1, Do020173.1, Do020192.1, Do020280.1, Do020422.1, Do020516.1, Do020663.1, Do020864.1, Do020920.1, Do021271.1, Do021389.1, Do021393.1, Do021683.1, Do021925.1, Do022109.1, Do022135.1, Do022558.1, Do022588.1, Do022739.1, Do022949.1, Do023056.1, Do023280.1,
Do023383.1, Do023495.1, Do023623.1, Do023901.1, Do023910.1, Do024104.1, Do024343.1, Do024344.1, Do024381.1, Do024475.1, Do024643.1, Do024782.1, Do025106.1, Do025410.1, Do025435.1, Do025462.1, Do025564.1, Do026034.1, Do026207.1, Do026236.1, Do026371.1, Do026606.1, Do026641.1, Do026655.1, Do026823.1,
Do026918.1, Do026924.1, Do026979.1, Do027266.1, Do027310.1, Do027628.1, Do027783.1, Do027947.1, Do027956.1, Do028092.1, Do028275.1, Do028297.1, Do028326.1, Do028699.1, Do028904.1, Do028951.1, Do029207.1, Do029208.1, Do029382.1, Do029719.1
